MapMan bin: RNA biosynthesis > RNA polymerase III-dependent transcription > TFIIIc transcription factor complex > component TFC4/Tau131
Species: Sequoiadendron giganteum
Database: MapMan bin assignment (PLAZA 5.0)
Identifier: 15.4.4.4
Parent bin: RNA biosynthesis > RNA polymerase III-dependent transcription > TFIIIc transcription factor complex

Genes assigned to this bin (3):
- SEGI_08666
- SEGI_05114
- SEGI_39938
